# RNA processing > RNA modification > tRNA maturation > KEOPS/EKC threonylcarbamoyl-AMP synthase complex

Organism: Lotus japonicus
Source: MapMan bin assignment (MapMan store resource 543)

RNA processing > RNA modification > tRNA maturation > KEOPS/EKC threonylcarbamoyl-AMP synthase complex > component KAE1 (1):
- lotjagi1g1v0788800

RNA processing > RNA modification > tRNA maturation > KEOPS/EKC threonylcarbamoyl-AMP synthase complex > component BUD32 (3):
lotjagi3g1v0041800, lotjagi6g1v0106200, lotjagi2g1v0229700

RNA processing > RNA modification > tRNA maturation > KEOPS/EKC threonylcarbamoyl-AMP synthase complex > component CGI121 (1):
lotjagi6g1v0334100

Identifier: 16.2.4.2
Parent bin: RNA processing > RNA modification > tRNA maturation
Child terms with annotated genes: RNA processing > RNA modification > tRNA maturation > KEOPS/EKC threonylcarbamoyl-AMP synthase complex > component KAE1 (1); RNA processing > RNA modification > tRNA maturation > KEOPS/EKC threonylcarbamoyl-AMP synthase complex > component BUD32 (3); RNA processing > RNA modification > tRNA maturation > KEOPS/EKC threonylcarbamoyl-AMP synthase complex > component CGI121 (1)
